Organism: Zea mays
Source: MapMan bin assignment (MapMan store resource 537)

Subgroup 1 (10):
LOC100037748, LOC100284707, LOC100286309, LOC103630200, LOC103635497, LOC103635498, LOC109939177, LOC542555, LOC542581, LOC542620

EEF1B eEF1A-GDP-recycling complex (7):
LOC100283380 LOC100280557 LOC100282446 LOC100282885 LOC100284862 LOC100381466 LOC100192872

MapMan bin: Protein biosynthesis > translation elongation > eEF1 aminoacyl-tRNA binding factor activity
Identifier: 17.4.1
Parent bin: Protein biosynthesis > translation elongation
Child terms with annotated genes: Protein biosynthesis > translation elongation > eEF1 aminoacyl-tRNA binding factor activity > aminoacyl-tRNA binding factor (eEF1A) (10); Protein biosynthesis > translation elongation > eEF1 aminoacyl-tRNA binding factor activity > eEF1B eEF1A-GDP-recycling complex (7)
